Membrane Metabolism in Amycolatopsis nigrescens CSC17Ta 90
Subsystem of EMBL GEMs Amycolatopsis nigrescens CSC17Ta 90, a genome-scale metabolic model of Amycolatopsis nigrescens CSC17Ta 90. It holds 19 reactions and 6 genes.
The model file names no subsystems; reactions are grouped by the subsystem or pathway that their identifiers have in BiGG, VMH, KEGG or MetaCyc, so a group may be only a fragment of its pathway.

1. FASm220
   3 H+ + (S)-Methylmalonyl-CoA + 2 NADPH + Arachidic acid -> CO2 + CoA + H2O + 2 NADP+ + Methyl behenic acid  (cytosol)
   Genes: WP_020674087.1

2. FASm240
   3 H+ + (S)-Methylmalonyl-CoA + 2 NADPH + Methyl behenic acid -> CO2 + CoA + H2O + 2 NADP+ + Dimethyl lignoceric acid  (cytosol)
   Genes: WP_020674087.1

3. FASm260
   3 H+ + (S)-Methylmalonyl-CoA + 2 NADPH + Dimethyl lignoceric acid -> CO2 + CoA + H2O + 2 NADP+ + Tri-methyl hexacosanoate  (cytosol)
   Genes: WP_020674087.1

4. FASm280
   3 H+ + (S)-Methylmalonyl-CoA + 2 NADPH + Tri-methyl hexacosanoate -> CO2 + CoA + H2O + 2 NADP+ + Tetra-methyl octacosanoate  (cytosol)
   Genes: WP_020674087.1

5. PDIMAS
   2 H+ + 2 Tetra-methyl octacosanoate + Phthiocerol A -> 2 H2O + Phthiocerol dimycocerosate A (Mtb)  (cytosol)
   Genes: WP_020673663.1

6. PPDIMAS
   2 H+ + 2 Tetra-methyl octacosanoate + Phenolphtiocerol -> 2 H2O + Phenol phthiocerol dimycocerosate (Mtb)  (cytosol)
   Genes: WP_020673663.1

7. AACPS11
   4-Hydroxybenzoate + Acyl carrier protein + ATP -> AMP + Diphosphate + 4-hydroxybenzoyl ACP  (cytosol)

8. FASPHDCA
   24 H+ + 8 Malonyl-[acyl-carrier protein] + 16 NADPH + 4-hydroxybenzoyl ACP -> 8 Acyl carrier protein + 8 CO2 + 8 H2O + 16 NADP+ + Phenol palmitic acid ACP  (cytosol)

9. ARACHTA
   Acyl carrier protein + Arachidyl coenzyme A <-> CoA + Eicosanoyl-ACP (n-C20:0)  (cytosol)

10. PREPTHS
   14 H+ + 2 Malonyl-CoA + 2 (S)-Methylmalonyl-CoA + 10 NADPH + Eicosanoyl-ACP (n-C20:0) -> 2 CO2 + 4 CoA + 5 H2O + 10 NADP+ + Phthiocerol precursor bound ACP  (cytosol)
   Genes: WP_020673664.1 and WP_020674087.1 and WP_026360021.1 and WP_084628530.1

11. PREPHACPH
   H2O + Phthiocerol precursor bound ACP -> Acyl carrier protein + H+ + Phthiocerol precursor  (cytosol)
   Genes: WP_020667231.1

12. PREPTTA
   Acyl carrier protein + Phthiocerol precursor bound coenzyme A <-> CoA + Phthiocerol precursor bound ACP  (cytosol)

13. FACOALPREPH
   ATP + CoA + Phthiocerol precursor -> AMP + Diphosphate + Phthiocerol precursor bound coenzyme A  (cytosol)
   Genes: WP_020673663.1

14. PHTHDLS
   H+ + Phthiocerol precursor -> CO2 + Phthiodolone  (cytosol)

15. PHTHS
   S-Adenosyl-L-methionine + NADPH + Phthiodolone -> S-Adenosyl-L-homocysteine + NADP+ + Phthiocerol A  (cytosol)

16. PREPTHS2
   14 H+ + 2 Malonyl-CoA + 2 (S)-Methylmalonyl-CoA + 10 NADPH + Phenol palmitic acid ACP -> 2 CO2 + 4 CoA + 5 H2O + 10 NADP+ + Phenolic phthiocerol precursor bound ACP  (cytosol)
   Genes: WP_020673664.1 and WP_020674087.1 and WP_026360021.1 and WP_084628530.1

17. PREPPACPH
   H2O + Phenolic phthiocerol precursor bound ACP -> Acyl carrier protein + H+ + Phenolic phthiocerol precursor  (cytosol)
   Genes: WP_020667231.1

18. PHTHDLS2
   H+ + Phenolic phthiocerol precursor -> CO2 + Phenolic phthiodiolone  (cytosol)

19. PHTHS2
   S-Adenosyl-L-methionine + NADPH + Phenolic phthiodiolone -> S-Adenosyl-L-homocysteine + NADP+ + Phenolphtiocerol  (cytosol)